L-kynurenine degradation in Saccharomyces cerevisiae RM11-1a

Class: Amino-acid degradation. Proteins placed by automatic annotation (unreviewed entries).

Sub-pathway: L-alanine and anthranilate from L-kynurenine
Step 1 of 1: kynureninase (EC 3.7.1.3). Genes: BNA5 (SCRG_04187, B3RHB9)
  L-kynurenine + H2O = anthranilate + L-alanine + H(+) [RHEA:16813]
  3-hydroxy-L-kynurenine + H2O = 3-hydroxyanthranilate + L-alanine + H(+) [RHEA:25143]
